A KEGG organism pathway
Organism: Paracidovorax avenae (Prokaryotes > Bacteria > Betaproteobacteria > Paracidovorax)
Projected from a reference pathway through KEGG orthologs, so not all of it need apply to this organism.

Reactions:
* 2-Chloromaleylacetate => 2-Maleylacetate. 2-Chloromaleylacetate + NADH <=> 2-Maleylacetate + NAD+ + Cl- (R05355, EC 1.3.1.32). Catalysed by maleylacetate reductase: Acav_4142.
* 1,3,4,6-Tetrachloro-1,4-cyclohexadiene => 2,4,5-Trichloro-2,5-cyclohexadiene-1-ol. 1,3,4,6-Tetrachloro-1,4-cyclohexadiene + H2O <=> 2,4,5-Trichloro-2,5-cyclohexadiene-1-ol + Hydrochloric acid (R05369, EC 3.8.1.5). Catalysed by haloalkane dehalogenase: Acav_2201.
* 2,4,5-Trichloro-2,5-cyclohexadiene-1-ol => 2,5-Dichloro-2,5-cyclohexadiene-1,4-diol. 2,4,5-Trichloro-2,5-cyclohexadiene-1-ol + H2O <=> 2,5-Dichloro-2,5-cyclohexadiene-1,4-diol + Hydrochloric acid (R05370, EC 3.8.1.5). Catalysed by haloalkane dehalogenase: Acav_2201.
* Benzene-1,2,4-triol => 2-Maleylacetate. Benzene-1,2,4-triol + Oxygen <=> 2-Maleylacetate (R03891, EC 1.13.11.37). Catalysed by hydroxyquinol 1,2-dioxygenase: Acav_4141.
* 2,5-Dichloro-carboxymethylenebut-2-en-4-olide => 2,5-Dichloro-4-oxohex-2-enedioate. 2,5-Dichloro-carboxymethylenebut-2-en-4-olide + H2O <=> 2,5-Dichloro-4-oxohex-2-enedioate (R06835, EC 3.1.1.45). Catalysed by carboxymethylenebutenolidase: Acav_0388, Acav_3222.
* 2,5-Dichloro-4-oxohex-2-enedioate => 2-Chloro-3-oxoadipate. 2,5-Dichloro-4-oxohex-2-enedioate + 2 NADH + 2 H+ <=> 2-Chloro-3-oxoadipate + Hydrochloric acid + 2 NAD+ (R06848, EC 1.3.1.32). Catalysed by maleylacetate reductase: Acav_4142.
* Chloroacetic acid => Glycolate. Chloroacetic acid + H2O <=> Glycolate + Hydrochloric acid (R05287, EC 3.8.1.2). Catalysed by 2-haloacid dehalogenase: Acav_2959.
* cis-2-Chloro-4-carboxymethylenebut-2-en-1,4-olide => 2-Chloromaleylacetate. cis-2-Chloro-4-carboxymethylenebut-2-en-1,4-olide + H2O <=> 2-Chloromaleylacetate (R05511, EC 3.1.1.45). Catalysed by carboxymethylenebutenolidase: Acav_0388, Acav_3222.
* trans-4-Carboxymethylenebut-2-en-4-olide => 2-Maleylacetate. trans-4-Carboxymethylenebut-2-en-4-olide + H2O <=> 2-Maleylacetate (R06838, EC 3.1.1.45). Catalysed by carboxymethylenebutenolidase: Acav_0388, Acav_3222.
* cis-4-Carboxymethylenebut-2-en-4-olide => 2-Maleylacetate. cis-4-Carboxymethylenebut-2-en-4-olide + H2O <=> 2-Maleylacetate (R03893, EC 3.1.1.45). Catalysed by carboxymethylenebutenolidase: Acav_0388, Acav_3222.
* 3-Chloro-cis,cis-muconate => Protoanemonin. 3-Chloro-cis,cis-muconate <=> Protoanemonin + Hydrochloric acid + CO2 (R05390, EC 5.5.1.1). Catalysed by muconate cycloisomerase: Acav_0245.
* Protoanemonin => cis-Acetylacrylate. Protoanemonin + H2O <=> cis-Acetylacrylate (R05510, EC 3.1.1.45). Catalysed by carboxymethylenebutenolidase: Acav_0388, Acav_3222.
* beta-1,2,3,4,5,6-Hexachlorocyclohexane => beta-2,3,4,5,6-Pentachlorocyclohexanol. beta-1,2,3,4,5,6-Hexachlorocyclohexane + H2O <=> beta-2,3,4,5,6-Pentachlorocyclohexanol + Hydrochloric acid (R07669, EC 3.8.1.5). Catalysed by haloalkane dehalogenase: Acav_2201.
* beta-2,3,4,5,6-Pentachlorocyclohexanol => beta-2,3,5,6-Tetrachloro-1,4-cyclohexanediol. beta-2,3,4,5,6-Pentachlorocyclohexanol + H2O <=> beta-2,3,5,6-Tetrachloro-1,4-cyclohexanediol + Hydrochloric acid (R07670, EC 3.8.1.5). Catalysed by haloalkane dehalogenase: Acav_2201.
* 2,3,5-Trichlorodienelactone => 2,3,5-Trichloromaleylacetate. 2,3,5-Trichlorodienelactone + H2O <=> 2,3,5-Trichloromaleylacetate (R09136, EC 3.1.1.45). Catalysed by carboxymethylenebutenolidase: Acav_0388, Acav_3222.
* 2,3,5-Trichloromaleylacetate => 2,4-Dichloro-3-oxoadipate. 2,3,5-Trichloromaleylacetate + 2 NADH + 2 H+ <=> 2,4-Dichloro-3-oxoadipate + 2 NAD+ + Hydrochloric acid (R09137, EC 1.3.1.32). Catalysed by maleylacetate reductase: Acav_4142.
* 2,3,5-Trichloromaleylacetate => 2,4-Dichloro-3-oxoadipate. 2,3,5-Trichloromaleylacetate + 2 NADPH + 2 H+ <=> 2,4-Dichloro-3-oxoadipate + 2 NADP+ + Hydrochloric acid (R09138, EC 1.3.1.32). Catalysed by maleylacetate reductase: Acav_4142.

The pathway described above: Chlorocyclohexane and chlorobenzene degradation - Paracidovorax avenae
KEGG pathway aaa00361
Class: Metabolism > Xenobiotics biodegradation and metabolism
